A KEGG organism pathway
Organism: Corynebacterium singulare (Prokaryotes > Bacteria > Actinomycetota > Corynebacterium)
Projected from a reference pathway through KEGG orthologs, so not all of it need apply to this organism.

[Reaction sequence 1 (genes listed for only part of it)]
1) GTP => Formamidopyrimidine nucleoside triphosphate. GTP + H2O <=> Formamidopyrimidine nucleoside triphosphate (R00428, EC 3.5.4.16). Catalysed by GTP cyclohydrolase IA: folE (CSING_11635).
2) Formamidopyrimidine nucleoside triphosphate => 2,5-Diaminopyrimidine nucleoside triphosphate. Formamidopyrimidine nucleoside triphosphate + H2O <=> 2,5-Diaminopyrimidine nucleoside triphosphate + Formate (R05046, EC 3.5.4.16). Catalysed by GTP cyclohydrolase IA: folE.
3) 2,5-Diaminopyrimidine nucleoside triphosphate <=> 2,5-Diamino-6-(5'-triphosphoryl-3',4'-trihydroxy-2'-oxopentyl)-amino-4-oxopyrimidine (R05048, EC 3.5.4.16). Catalysed by GTP cyclohydrolase IA: folE.
4) 2,5-Diamino-6-(5'-triphosphoryl-3',4'-trihydroxy-2'-oxopentyl)-amino-4-oxopyrimidine => 7,8-Dihydroneopterin 3'-triphosphate. 7,8-Dihydroneopterin 3'-triphosphate + H2O <=> 2,5-Diamino-6-(5'-triphosphoryl-3',4'-trihydroxy-2'-oxopentyl)-amino-4-oxopyrimidine (R04639, EC 3.5.4.16). Catalysed by GTP cyclohydrolase IA: folE.
5) 7,8-Dihydroneopterin 3'-triphosphate => Dihydroneopterin phosphate. Reaction R04638. No gene is listed for this step.
6) Dihydroneopterin phosphate => 7,8-Dihydroneopterin. Reaction R04621. No gene is listed for this step.
Alternative to steps 5-6: 7,8-Dihydroneopterin 3'-triphosphate => 7,8-Dihydroneopterin. 7,8-Dihydroneopterin 3'-triphosphate + 3 H2O <=> 7,8-Dihydroneopterin + 3 Orthophosphate (R04620, EC 3.1.3.1). Catalysed by alkaline phosphatase: CSING_07440, CSING_12980; alkaline phosphatase D: pld (CSING_09660).
7) 7,8-Dihydroneopterin => 6-(Hydroxymethyl)-7,8-dihydropterin. 7,8-Dihydroneopterin <=> Glycolaldehyde + 6-(Hydroxymethyl)-7,8-dihydropterin (R03504, EC 4.1.2.25). Catalysed by 7,8-dihydroneopterin aldolase/epimerase/oxygenase: folX (CSING_11625).
8) 6-(Hydroxymethyl)-7,8-dihydropterin => 6-Hydroxymethyl-7,8-dihydropterin diphosphate. ATP + 6-(Hydroxymethyl)-7,8-dihydropterin <=> AMP + 6-Hydroxymethyl-7,8-dihydropterin diphosphate (R03503, EC 2.7.6.3). Catalysed by 2-amino-4-hydroxy-6-hydroxymethyldihydropteridine diphosphokinase: folK (CSING_11620).
9) From the product of step 7: 6-(Hydroxymethyl)-7,8-dihydropterin => Dihydropteroate. 6-(Hydroxymethyl)-7,8-dihydropterin + 4-Aminobenzoate <=> Dihydropteroate + H2O (R03066, EC 2.5.1.15). Catalysed by dihydropteroate synthase: folP2 (CSING_05460), folP1 (CSING_11630).
10) From the product of step 8: 6-Hydroxymethyl-7,8-dihydropterin diphosphate => Dihydropteroate. 6-Hydroxymethyl-7,8-dihydropterin diphosphate + 4-Aminobenzoate <=> Diphosphate + Dihydropteroate (R03067, EC 2.5.1.15). Catalysed by dihydropteroate synthase: folP2, folP1.
11) Dihydropteroate => Dihydrofolate. ATP + Dihydropteroate + L-Glutamate <=> ADP + Orthophosphate + Dihydrofolate (R02237, EC 6.3.2.12, 6.3.2.17). Catalysed by dihydrofolate synthase / folylpolyglutamate synthase: folC (CSING_10410).
12) Dihydrofolate <=> Tetrahydrofolate. Tetrahydrofolate + NAD+ <=> Dihydrofolate + NADH + H+ (R00936, EC 1.5.1.3). Catalysed by dihydrofolate reductase: folA (CSING_04435). Alternatively: Tetrahydrofolate + NADP+ <=> Dihydrofolate + NADPH + H+ (R00939, EC 1.5.1.3). Catalysed by dihydrofolate reductase: folA.

[Reaction sequence 2 (genes listed for only part of it)]
1) GTP => (8S)-3',8-Cyclo-7,8-dihydroguanosine 5'-triphosphate. GTP + S-Adenosyl-L-methionine + Reduced acceptor <=> (8S)-3',8-Cyclo-7,8-dihydroguanosine 5'-triphosphate + 5'-Deoxyadenosine + L-Methionine + Acceptor (R09394, EC 4.1.99.22). Catalysed by GTP 3',8-cyclase: moaA (CSING_05790).
2) (8S)-3',8-Cyclo-7,8-dihydroguanosine 5'-triphosphate => Precursor Z. (8S)-3',8-Cyclo-7,8-dihydroguanosine 5'-triphosphate + H2O <=> Precursor Z + Diphosphate (R11372, EC 4.6.1.17). Catalysed by cyclic pyranopterin monophosphate synthase: moaC (CSING_05780).
3) Precursor Z => Molybdopterin. Precursor Z + 2 Thiocarboxy-[sulfur-carrier protein] <=> Molybdopterin + 2 Sulfur-carrier protein (R09395, EC 2.8.1.12). Catalysed by molybdopterin synthase catalytic subunit: CSING_00615.
4) Molybdopterin => Adenylated molybdopterin. Reaction R09726. No gene is listed for this step.
5) Adenylated molybdopterin => Molybdoenzyme molybdenum cofactor. Adenylated molybdopterin + Molybdate <=> Molybdoenzyme molybdenum cofactor + AMP + H2O (R09735, EC 2.10.1.1). Catalysed by molybdopterin molybdotransferase: moeA3 (CSING_00625), moeA2 (CSING_05785), moeA1 (CSING_04670).

[Further reactions]
GTP => 2,5-Diamino-6-(5-phospho-D-ribosylamino)pyrimidin-4(3H)-one. GTP + 4 H2O <=> Formate + 2,5-Diamino-6-(5-phospho-D-ribosylamino)pyrimidin-4(3H)-one + 2 Orthophosphate (R00425, EC 3.5.4.25). Catalysed by 3,4-dihydroxy 2-butanone 4-phosphate synthase / GTP cyclohydrolase II: ribBA (CSING_06610).
7,8-Dihydroneopterin => 7,8-Dihydroxanthopterin. 7,8-Dihydroneopterin + Oxygen <=> 7,8-Dihydroxanthopterin + Formate + Glycolaldehyde (R11037, EC 1.13.11.81). Catalysed by 7,8-dihydroneopterin aldolase/epimerase/oxygenase: folX.
7,8-Dihydroneopterin <=> 7,8-Dihydromonapterin (R11073, EC 5.1.99.8). Catalysed by 7,8-dihydroneopterin aldolase/epimerase/oxygenase: folX.
Dihydrofolate <=> Folate. Dihydrofolate + NAD+ <=> Folate + NADH + H+ (R02235, EC 1.5.1.3). Catalysed by dihydrofolate reductase: folA.
Folate => Tetrahydrofolate. Tetrahydrofolate + 2 NAD+ <=> Folate + 2 NADH + 2 H+ (R00937, EC 1.5.1.3). Catalysed by dihydrofolate reductase: folA.
Tetrahydrofolate <=> THF-L-glutamate. ATP + Tetrahydrofolate + L-Glutamate <=> ADP + Orthophosphate + THF-L-glutamate (R00942, EC 6.3.2.17). Catalysed by dihydrofolate synthase / folylpolyglutamate synthase: folC.
Folate => Tetrahydrofolate. Tetrahydrofolate + 2 NADP+ <=> Folate + 2 NADPH + 2 H+ (R00940, EC 1.5.1.3). Catalysed by dihydrofolate reductase: folA.
Dihydrofolate <=> Folate. Dihydrofolate + NADP+ <=> Folate + NADPH + H+ (R02236, EC 1.5.1.3). Catalysed by dihydrofolate reductase: folA.
7,8-Dihydrobiopterin => Tetrahydrobiopterin. Tetrahydrobiopterin + NADP+ <=> 7,8-Dihydrobiopterin + NADPH + H+ (R11765, EC 1.5.1.3). Catalysed by dihydrofolate reductase: folA.
Molybdoenzyme molybdenum cofactor => Guanylyl molybdenum cofactor. Molybdoenzyme molybdenum cofactor + GTP <=> Guanylyl molybdenum cofactor + Diphosphate (R11581, EC 2.7.7.77). Catalysed by molybdenum cofactor guanylyltransferase: mob (CSING_05775).
4-Amino-4-deoxychorismate => 4-Aminobenzoate. 4-Amino-4-deoxychorismate <=> 4-Aminobenzoate + Pyruvate (R05553, EC 4.1.3.38). Catalysed by 4-amino-4-deoxychorismate lyase: CSING_11165.
THF-polyglutamate <=> THF-polyglutamate. ATP + THF-polyglutamate(n) + L-Glutamate <=> ADP + Orthophosphate + THF-polyglutamate(n+1) (R04241, EC 6.3.2.17). Catalysed by dihydrofolate synthase / folylpolyglutamate synthase: folC.

This pathway is Folate biosynthesis - Corynebacterium singulare.
KEGG pathway csx00790
Class: Metabolism > Metabolism of cofactors and vitamins

[Modules complete in this genome]
Tetrahydrofolate biosynthesis, GTP => THF (M00126)
